Spliceosome - Magnolia sinica
KEGG pathway msin03040
Organism: Magnolia sinica (Eukaryotes > Plants > other Core angiosperms > Magnolia family)
Projected from a reference pathway through KEGG orthologs, so not all of it need apply to this organism.
Class: Genetic Information Processing > Transcription

Genes
- 131222342: DEAD-box ATP-dependent RNA helicase 42 [K12811; EC 5.6.2.7]
- 131222833: DEAD-box ATP-dependent RNA helicase 15-like isoform X1 [K12812; EC 5.6.2.7]
- 131217269: DEAD-box ATP-dependent RNA helicase 15 [K12812; EC 5.6.2.7]
- 131219276: pre-mRNA-splicing factor ATP-dependent RNA helicase DEAH1-like isoform X1 [K12813; EC 5.6.2.6]
- 131240358: LOW QUALITY PROTEIN: pre-mRNA-splicing factor ATP-dependent RNA helicase DEAH7 [K12815; EC 5.6.2.6]
- 131223743: uncharacterized protein LOC131223743 [K12816]
- 131232595: uncharacterized protein LOC131232595 isoform X1 [K12816]
- 131222602: uncharacterized protein LOC131222602 [K12817]
- 131251819: pre-mRNA-splicing factor ATP-dependent RNA helicase DEAH10 [K12818; EC 5.6.2.6]
- 131241135: probable pre-mRNA-splicing factor ATP-dependent RNA helicase DEAH5 [K12818; EC 5.6.2.6]
- 131242366: ATP-dependent RNA helicase DEAH11, chloroplastic-like isoform X1 [K12818; EC 5.6.2.6]
- 131246305: probable pre-mRNA-splicing factor ATP-dependent RNA helicase DEAH4 isoform X1 [K12818; EC 5.6.2.6]
- 131234553: ATP-dependent RNA helicase DEAH11, chloroplastic-like [K12818; EC 5.6.2.6]
- 131240375: pre-mRNA-splicing factor SLU7-like [K12819]
- 131224827: probable pre-mRNA-splicing factor ATP-dependent RNA helicase DEAH2 isoform X1 [K12820; EC 5.6.2.6]
- 131231057: probable pre-mRNA-splicing factor ATP-dependent RNA helicase DEAH2 isoform X1 [K12820; EC 5.6.2.6]
- 131232843: uncharacterized protein LOC131232843 [K11086]
- 131256017: small nuclear ribonucleoprotein SmD1a isoform X1 [K11087]
- 131217491: small nuclear ribonucleoprotein SmD1a-like [K11087]
- 131224819: uncharacterized protein LOC131224819 [K11096]
- 131230858: uncharacterized protein LOC131230858 isoform X1 [K11096]
- 131243578: small nuclear ribonucleoprotein SmD3b-like [K11088]
- 131256813: uncharacterized protein LOC131256813 [K11097]
- 131217127: uncharacterized protein LOC131217127 [K11097]
- 131218753: probable small nuclear ribonucleoprotein F isoform X1 [K11098]
- 131239479: probable small nuclear ribonucleoprotein G [K11099]
- 131242534: probable small nuclear ribonucleoprotein G [K11099]
- 131229587: U1 small nuclear ribonucleoprotein 70 kDa [K11093]
- 131225289: U1 small nuclear ribonucleoprotein A [K11091]
- 131230251: U1 small nuclear ribonucleoprotein C [K11095]
- 131256919: LOW QUALITY PROTEIN: pre-mRNA-processing protein 40A [K12821]
- 131257958: RNA-binding motif protein 25 isoform X1 [K12822]
- 131235632: DEAD-box ATP-dependent RNA helicase 14 [K12823; EC 5.6.2.7]
- 131237840: DEAD-box ATP-dependent RNA helicase 14-like isoform X1 [K12823; EC 5.6.2.7]
- 131222742: DEAD-box ATP-dependent RNA helicase 20 [K12823; EC 5.6.2.7]
- 131225881: DEAD-box ATP-dependent RNA helicase 46-like [K12823; EC 5.6.2.7]
- 131239808: DEAD-box ATP-dependent RNA helicase 20-like [K12823; EC 5.6.2.7]
- 131223864: ATP-dependent RNA helicase DBP2-like isoform X1 [K12823; EC 5.6.2.7]
- 131236868: pre-mRNA-processing protein 40C isoform X1 [K12824]
- 131224251: transcription initiation factor TFIID subunit 15b-like [K13098]
- 131233890: transcription initiation factor TFIID subunit 15b-like isoform X1 [K13098]
- 131239194: U2 small nuclear ribonucleoprotein A' [K11092]
- 131223759: U2 small nuclear ribonucleoprotein B''-like [K11094]
- 131236856: probable splicing factor 3A subunit 1 [K12825]
- 131225739: uncharacterized protein LOC131225739 [K12826]
- 131241226: splicing factor SF3a60 homolog [K12827]
- 131222538: uncharacterized protein LOC131222538 [K12828]
- 131252880: uncharacterized protein LOC131252880 [K12828]
- 131230678: uncharacterized protein LOC131230678 [K12829]
- 131239559: spliceosome-associated protein 130 A [K12830]
- 131236691: uncharacterized protein LOC131236691 isoform X1 [K12831]
- 131240721: uncharacterized protein LOC131240721 [K12831]
- 131228654: uncharacterized protein LOC131228654 [K12831]
- 131242746: spliceosome-associated protein 49-like [K12831]
- 131245874: uncharacterized protein LOC131245874 [K12831]
- 131236352: uncharacterized protein At4g14342 isoform X1 [K12832]
- 131239001: uncharacterized protein At4g14342-like [K12832]
- 131245860: uncharacterized protein At4g14342-like [K12832]
- 131227132: splicing factor 3B subunit 6-like protein [K12833]
- 131223603: PHD finger-like domain-containing protein 5A [K12834]
- 131234020: PHD finger-like domain-containing protein 5A [K12834]
- 131231960: DEAD-box ATP-dependent RNA helicase 24 isoform X1 [K12835; EC 5.6.2.7]
- 131222334: splicing factor U2af small subunit B [K12836]
- 131251691: splicing factor U2af small subunit B-like isoform X1 [K12836]
- 131234295: splicing factor U2af small subunit B-like [K12836]
- 131229365: splicing factor U2af large subunit B isoform X1 [K12837]
- 131231714: splicing factor U2af large subunit B-like isoform X1 [K12837]
- 131245806: splicing factor U2af large subunit A [K12837]
- 131218523: splicing factor U2af large subunit B-like isoform X1 [K12837]
- 131242728: uncharacterized protein LOC131242728 isoform X1 [K12839]
- 131220764: DNA-damage-repair/toleration protein DRT111, chloroplastic [K12840]
- 131217053: protein RRC1-like isoform X1 [K12842]
- 131226135: sm-like protein LSM2 [K12621]
- 131230796: sm-like protein LSM2 [K12621]
- 131237391: sm-like protein LSM3A [K12622]
- 131224867: probable U6 snRNA-associated Sm-like protein LSm4 [K12623]
- 131231177: probable U6 snRNA-associated Sm-like protein LSm4 [K12623]
- 131217137: sm-like protein LSM5 [K12624]
- 131218888: uncharacterized protein LOC131218888 [K12625]
- 131246743: sm-like protein LSM7 [K12626]
- 131247994: sm-like protein LSM8 isoform X1 [K12627]
- 131243558: protein RDM16 isoform X1 [K12843]
- 131250858: U4/U6 small nuclear ribonucleoprotein PRP4-like protein isoform X1 [K12662]
- 131251024: peptidyl-prolyl cis-trans isomerase CYP22 isoform X1 [K09567; EC 5.2.1.8]
- 131237804: U4/U6 small nuclear ribonucleoprotein Prp31 homolog [K12844]
- 131225372: U4/U6 small nuclear ribonucleoprotein Prp31 homolog isoform X1 [K12844]
- 131220795: uncharacterized protein LOC131220795 [K12845]
- 131244790: uncharacterized protein LOC131244790 [K12845]
- 131256731: uncharacterized protein LOC131256731 [K12846]
- 131228591: uncharacterized protein LOC131228591 isoform X1 [K12847]
- 131220801: SART-1 family protein DOT2 [K11984]
- 131225447: uncharacterized protein LOC131225447 [K12848]
- 131226247: pre-mRNA-splicing factor 38 [K12849]
- 131223329: pre-mRNA splicing factor SR-like 1 isoform X1 [K12850]
- 131224643: 110 kDa U5 small nuclear ribonucleoprotein component CLO [K12852]
- 131253409: DExH-box ATP-dependent RNA helicase DExH12-like [K12854; EC 5.6.2.6]
- 131228617: protein STABILIZED1 [K12855]
- 131240205: uncharacterized protein LOC131240205 [K12857]
- 131251467: DEAD-box ATP-dependent RNA helicase 21 isoform X1 [K12858; EC 5.6.2.7]
- 131258121: thioredoxin-like protein YLS8 [K12859]
- 131258131: thioredoxin-like protein YLS8 [K12859]
- 131242922: thioredoxin-like protein YLS8 [K12859]
- 131245781: pre-mRNA-processing factor 19-like isoform X1 [K10599; EC 2.3.2.27]
- 131242859: cell division cycle 5-like protein [K12860]
- 131251121: pre-mRNA-splicing factor SPF27 homolog [K12861]
- 131218898: protein pleiotropic regulatory locus 1-like isoform X1 [K12862]
- 131249104: uncharacterized protein LOC131249104 [K12863]
- 131230870: uncharacterized protein LOC131230870 [K12863]
- 131243049: uncharacterized protein LOC131243049 isoform X1 [K12864]
- 131235981: heat shock 70 kDa protein 6, chloroplastic-like [K03283]
- 131236751: stromal 70 kDa heat shock-related protein, chloroplastic [K03283]
- 131252929: heat shock cognate 70 kDa protein 2-like [K03283]
- 131252936: heat shock cognate 70 kDa protein 2-like [K03283]
- 131242806: heat shock 70 kDa protein 6, chloroplastic-like [K03283]
- 131243664: heat shock cognate 70 kDa protein 2-like [K03283]
- 131243682: heat shock cognate 70 kDa protein 2 [K03283]
- 131217038: heat shock 70 kDa protein [K03283]
- 131234396: uncharacterized protein LOC131234396 isoform X1 [K12865]
- 131257845: SNW/SKI-interacting protein A-like [K06063]
- 131257859: SNW/SKI-interacting protein A-like [K06063]
- 131228057: uncharacterized protein LOC131228057 [K12867]
- 131246764: uncharacterized protein LOC131246764 isoform X1 [K12867]
- 131249436: uncharacterized protein LOC131249436 [K12868]
- 131228817: uncharacterized protein LOC131228817 [K12868]
- 131245071: uncharacterized protein LOC131245071 isoform X1 [K12869]
- 131234747: uncharacterized protein LOC131234747 [K12870]
- 131234934: peptidyl-prolyl cis-trans isomerase CYP18-2 isoform X1 [K12733; EC 5.2.1.8]
- 131242874: uncharacterized protein LOC131242874 isoform X1 [K12871]
- 131243937: zinc finger CCCH domain-containing protein 40-like [K12872]
- 131257800: protein BUD31 homolog 2 [K12873]
- 131235044: protein BUD31 homolog 1-like [K12873]
- 131242257: uncharacterized protein LOC131242257 [K12874]
- 131227063: uncharacterized protein LOC131227063 [K12875]
- 131242198: uncharacterized protein LOC131242198 [K12875]
- 131232618: uncharacterized protein LOC131232618 isoform X1 [K12875]
- 131236855: eukaryotic initiation factor 4A-3 [K13025; EC 5.6.2.7]
- 131242955: eukaryotic initiation factor 4A-3-like [K13025; EC 5.6.2.7]
- 131246636: RNA-binding protein Y14A [K12876]
- 131248043: protein mago nashi homolog [K12877]
- 131253872: LOW QUALITY PROTEIN: protein mago nashi homolog [K12877]
- 131230877: protein mago nashi homolog [K12877]
- 131236888: THO complex subunit 1 isoform X1 [K12878]
- 131251596: THO complex subunit 2 isoform X1 [K12879]
- 131257808: THO complex subunit 3 [K12880]
- 131252969: THO complex subunit 4A [K12881]
- 131228015: THO complex subunit 4D isoform X1 [K12881]
- 131243640: THO complex subunit 4A-like [K12881]
- 131231267: nuclear cap-binding protein subunit 1 [K12882]
- 131241138: nuclear cap-binding protein subunit 2 isoform X1 [K12883]
- 131219355: glycine-rich RNA-binding protein 2, mitochondrial-like [K12741]
- 131251129: UBP1-associated protein 2A-like [K12741]
- 131223422: glycine-rich RNA-binding protein 2-like isoform X1 [K12741]
- 131255881: heterogeneous nuclear ribonucleoprotein 1 [K12741]
- 131228188: UBP1-associated protein 2A-like [K12741]
- 131241041: UBP1-associated protein 2C-like [K12741]
- 131229713: glycine-rich RNA-binding protein 3, mitochondrial-like [K12741]
- 131243274: UBP1-associated protein 2A-like [K12741]
- 131243276: UBP1-associated protein 2B-like isoform X1 [K12741]
- 131244034: uncharacterized protein LOC131244034 [K12741]
- 131245362: UBP1-associated protein 2C-like [K12741]
- 131246096: heterogeneous nuclear ribonucleoprotein 1 [K12741]
- 131248646: serine/arginine-rich splicing factor SR34A-like [K12890]
- 131225553: serine/arginine-rich splicing factor SR34B-like isoform X1 [K12890]
- 131220209: serine/arginine-rich splicing factor SC35-like [K12891]
- 131249592: uncharacterized protein LOC131249592 [K12891]
- 131238945: serine/arginine-rich splicing factor SC35-like [K12891]
- 131224225: serine/arginine-rich splicing factor SC35-like [K12891]
- 131225425: uncharacterized protein LOC131225425 [K12891]
- 131226973: serine/arginine-rich splicing factor SC35-like [K12891]
- 131242269: serine/arginine-rich splicing factor SC35-like [K12891]
- 131244270: serine/arginine-rich splicing factor SC35-like [K12891]
- 131233327: serine/arginine-rich splicing factor SC35-like [K12891]
- 131248558: serine/arginine-rich splicing factor RS31-like isoform X1 [K12893]
- 131232524: serine/arginine-rich splicing factor RS31-like [K12893]
- 131233960: serine/arginine-rich splicing factor RS41-like isoform X1 [K12893]
- 131253088: serine/arginine-rich splicing factor RS2Z33 isoform X1 [K12896]
- 131255564: serine/arginine-rich splicing factor RSZ21A-like isoform X1 [K12896]
- 131240950: serine/arginine-rich splicing factor RSZ21A-like isoform X1 [K12896]
- 131217113: serine/arginine-rich splicing factor RSZ21A-like isoform X1 [K12896]
- 131231610: uncharacterized protein LOC131231610 isoform X1 [K12897]
- 131243211: serine/arginine-rich splicing factor SR45a-like [K12897]
- 131225908: serine/arginine-rich SC35-like splicing factor SCL28 [K12900]
- 131243735: serine/arginine-rich SC35-like splicing factor SCL30 [K12900]
